A KEGG organism pathway
Organism: Mustela lutreola (European mink) (Eukaryotes > Animals > Mammals > Carnivora)
Projected from a reference pathway through KEGG orthologs, so not all of it need apply to this organism.

Interactions and regulation (reference wiring, genes placed by orthology)
  RET/CCDC6/NCOA4 acts indirectly on HRAS group (HRAS, KRAS, NRAS, 131810524 [NRAS]).
  HRAS group activates BRAF.
  BRAF activates MAP2K1/MAP2K2 by phosphorylation.
  MAP2K1/MAP2K2 activates MAPK1/MAPK3 by phosphorylation.
  NTRK1 group (NTRK1, TPM3, TPR, TFG) acts indirectly on HRAS group.
  PPARG/PAX8 binds RXRA/RXRB/RXRG.
  TP53 has lost its interaction with CDKN1A, GADD45A/GADD45G/GADD45B, BAX, BAK1, DDB2 and POLK.
  CTNNB1 dissociates from CDH1/131818685 [CDH1].
  CTNNB1 activates TCF7 group (TCF7, TCF7L1, TCF7L2, LEF1).
  TCF7 group induces expression of MYC and CCND1.

Genes
  CTNNB1 (131824424): catenin beta-1 [K02105]
  BAX (131817775): apoptosis regulator BAX [K02159]
  TCF7 (131832039): transcription factor 7 isoform X1 [K02620]
  HRAS (131818337): GTPase HRas isoform X1 [K02833]
  NTRK1 (131814908): high affinity nerve growth factor receptor [K03176; EC 2.7.10.1]
  POLK (131832361): DNA polymerase kappa [K03511; EC 2.7.7.7]
  BRAF (131829849): serine/threonine-protein kinase B-raf isoform X1 [K04365; EC 2.7.11.1]
  MAP2K1 (131835957): dual specificity mitogen-activated protein kinase kinase 1 isoform X1 [K04368; EC 2.7.12.2]
  MAP2K2 (131823312): dual specificity mitogen-activated protein kinase kinase 2 [K04369; EC 2.7.12.2]
  MAPK1 (131811758): mitogen-activated protein kinase 1 [K04371; EC 2.7.11.24]
  MAPK3 (131820131): mitogen-activated protein kinase 3 [K04371; EC 2.7.11.24]
  MYC (131826401): myc proto-oncogene protein [K04377]
  GADD45A (131809793): growth arrest and DNA damage-inducible protein GADD45 alpha [K04402]
  GADD45G (131812894): growth arrest and DNA damage-inducible protein GADD45 gamma isoform X1 [K04402]
  GADD45B (131823251): growth arrest and DNA damage-inducible protein GADD45 beta [K04402]
  TP53 (131815809): cellular tumor antigen p53 isoform X1 [K04451]
  TCF7L1 (131840380): transcription factor 7-like 1 isoform X1 [K04490]
  TCF7L2 (131830678): transcription factor 7-like 2 isoform X1 [K04491]
  LEF1 (131829467): lymphoid enhancer-binding factor 1 isoform X1 [K04492]
  CCND1 (131817001): G1/S-specific cyclin-D1 [K04503]
  RET (131828679): proto-oncogene tyrosine-protein kinase receptor Ret [K05126; EC 2.7.10.1]
  131818685: cadherin 1, type 1, E-cadherin [K05689]
  CDH1 (131818928): cadherin-1 [K05689]
  CDKN1A (131833891): cyclin-dependent kinase inhibitor 1 [K06625]
  KRAS (131838926): GTPase KRas isoform X1 [K07827]
  NRAS (131810307): GTPase NRas isoform X1 [K07828]
  131810524: LOW QUALITY PROTEIN: GTPase NRas-like [K07828]
  RXRA (131813243): retinoic acid receptor RXR-alpha isoform X1 [K08524]
  RXRB (131834260): retinoic acid receptor RXR-beta isoform X1 [K08525]
  RXRG (131815099): retinoic acid receptor RXR-gamma isoform X1 [K08526]
  PPARG (131824235): peroxisome proliferator-activated receptor gamma isoform X1 [K08530]
  CCDC6 (131828941): coiled-coil domain-containing protein 6 [K09288]
  NCOA4 (131828708): nuclear receptor coactivator 4 [K09289]
  TPM3 (131814624): tropomyosin 3 [K09290]
  TPR (131814949): nucleoprotein TPR [K09291]
  TFG (131825193): protein TFG [K09292]
  PAX8 (131840422): paired box protein Pax-8 isoform X1 [K09293]
  DDB2 (131812400): DNA damage-binding protein 2 [K10140]
  BAK1 (131834235): bcl-2 homologous antagonist/killer isoform X1 [K14021]

This pathway is Thyroid cancer - Mustela lutreola (European mink).
KEGG pathway mlk05216
Class: Human Diseases > Cancer: specific types
